Iron-sulfur cluster biosynthesis in Acinetobacter dispersus

Class: Cofactor biosynthesis. Proteins placed by automatic annotation (unreviewed entries).

Member: cysteine desulfurase (EC 2.8.1.7). Genes: iscS (F904_02473, N9L8D4)
  (sulfur carrier)-H + L-cysteine = (sulfur carrier)-SH + L-alanine [RHEA:43892]
